Ubiquinone biosynthesis in Salmonella enterica subsp. enterica serovar Typhi

Class: Cofactor biosynthesis. Proteins placed by automatic annotation (unreviewed entries).

Other members. Genes: ubiU (t3194, Q8XEV5), yigP (t3326, Q8Z3B9), yhbV (t3195, Q8Z3I4), ubiT (t3193, Q8Z3I5), ubiK (t3116, Q8Z3N4), visB (t2975, Q8Z3W7), t2974 (Q8Z3W8), yleB (t2202, Q8Z8G4)
